Glycine biosynthesis in Leptospira terpstrae serovar Hualin str. LT 11-33 = ATCC 700639

Class: Amino-acid biosynthesis. Proteins placed by automatic annotation (unreviewed entries).

Sub-pathway: glycine from L-serine
Step 1 of 1: glycine hydroxymethyltransferase (EC 2.1.2.1). Genes: glyA (LEP1GSC203_2297, N1VZB7)
  (6R)-5,10-methylene-5,6,7,8-tetrahydrofolate + glycine + H2O = (6S)-5,6,7,8-tetrahydrofolate + L-serine [RHEA:15481]
